Organism: Mycolicibacterium confluentis. Proteins placed by automatic annotation (unreviewed entries).

Member: UDP-N-acetylglucosamine diphosphorylase (EC 2.7.7.23); glucosamine-1-phosphate N-acetyltransferase (EC 2.3.1.157). Genes: glmU (MCNF_06210, A0A7I7XRW4)
  N-acetyl-alpha-D-glucosamine 1-phosphate + UTP + H(+) = UDP-N-acetyl-alpha-D-glucosamine + diphosphate [RHEA:13509]
  alpha-D-glucosamine 1-phosphate + acetyl-CoA = N-acetyl-alpha-D-glucosamine 1-phosphate + CoA + H(+) [RHEA:13725]

Pathway: LPS lipid A biosynthesis (bacterial outer membrane biogenesis) in Mycolicibacterium confluentis.
